Fatty Acid Metabolism in Imhoffiella purpurea AK35
Subsystem of EMBL GEMs Imhoffiella purpurea AK35, a genome-scale metabolic model of Imhoffiella purpurea AK35. It holds 3 reactions.
The model file names no subsystems; reactions are grouped by the subsystem or pathway that their identifiers have in BiGG, VMH, KEGG or MetaCyc, so a group may be only a fragment of its pathway.

1. FAO10
   ATP + 9 Coenzyme A + 7 Flavin adenine dinucleotide oxidized + 8 H2O + 8 Nicotinamide adenine dinucleotide + Octadecenoate (n-C18:1) → 9 Acetyl-CoA + AMP + 7 Flavin adenine dinucleotide reduced + 8 H+ + 8 Nicotinamide adenine dinucleotide - reduced + Diphosphate  (cytosol)

2. Fatty acid oxidation (n-C16:0) (FAO2)
   ATP + 8 Coenzyme A + 7 Flavin adenine dinucleotide oxidized + 7 H2O + Hexadecanoate (n-C16:0) + 7 Nicotinamide adenine dinucleotide → 8 Acetyl-CoA + AMP + 7 Flavin adenine dinucleotide reduced + 7 H+ + 7 Nicotinamide adenine dinucleotide - reduced + Diphosphate  (cytosol)

3. Fatty acid oxidation (octadecanoate) (FAO3)
   ATP + 9 Coenzyme A + 8 Flavin adenine dinucleotide oxidized + 8 H2O + 8 Nicotinamide adenine dinucleotide + Octadecanoate (n-C18:0) → 9 Acetyl-CoA + AMP + 8 Flavin adenine dinucleotide reduced + 8 H+ + 8 Nicotinamide adenine dinucleotide - reduced + Diphosphate  (cytosol)